PpGpp biosynthesis in Thioalbus denitrificans

Class: Purine metabolism. Proteins placed by automatic annotation (unreviewed entries).

Sub-pathway: ppGpp from GDP
Step 1 of 1: guanosine-3',5'-bis(diphosphate) 3'-diphosphatase (EC 3.1.7.2). Genes: DFQ59_103323 (A0A369CE15)
  guanosine 3',5'-bis(diphosphate) + H2O = GDP + diphosphate + H(+) [RHEA:14253]
